Heme O biosynthesis in Aureimonas phyllosphaerae

Class: Porphyrin-containing compound metabolism. Proteins placed by automatic annotation (unreviewed entries).

Sub-pathway: heme O from protoheme
Step 1 of 1: heme o synthase (EC 2.5.1.141). Genes: ctaB (GGR05_001152, A0A7W6FTC2)
  heme b + (2E,6E)-farnesyl diphosphate + H2O = Fe(II)-heme o + diphosphate [RHEA:28070]
